Chromatin organisation > post-translational histone modification > histone lysine methylation > class-IV histone methyltransferase (ATXR)
Elaeis guineensis, MapMan bin assignment (PLAZA 5.0)

Identifier: 12.3.3.5
Parent bin: Chromatin organisation > post-translational histone modification > histone lysine methylation

Genes assigned to this bin (1):
- p5.00_sc00182_p0011
